# Ribosome - Sulfurisphaera javensis
KEGG pathway sjv03010
Organism: Sulfurisphaera javensis (Prokaryotes > Archaea > Thermoproteota > Sulfurisphaera)
Genes are placed on KEGG's reference pathway by orthology. The organism may not use every step.
Only part of this genome's gene assignments is listed here.
Class: Genetic Information Processing > Translation

## Genes
* rpl12p (SJAV_23250): large subunit ribosomal protein L12 [K02869]
* SJAV_04140: 50S ribosomal protein L13 [K02871]
* SJAV_14100: uL15 family ribosomal protein [K02876]
* SJAV_04150: 50S ribosomal protein L18e [K02883]
* SJAV_14640: 50S ribosomal protein L21e [K02889]
* SJAV_14300: 50S ribosomal protein L23 [K02892]
* rplX (SJAV_14210): large subunit ribosomal protein L24 [K02895]
* rpmC (SJAV_14250): large subunit ribosomal protein L29 [K02904]
* SJAV_14150: 50S ribosomal protein L32e [K02912]
* SJAV_14060: 50S ribosomal protein L34e [K02915]
* rpl4p (SJAV_14310): large subunit ribosomal protein L4e [K02930]
* rpl7ae (SJAV_23910): large subunit ribosomal protein L7Ae [K02936]
* SJAV_13770: 30S ribosomal protein S15 [K02956]
* SJAV_14230: 30S ribosomal protein S17 [K02961]
* rpsB (SJAV_04110): small subunit ribosomal protein S2 [K02967]
* SJAV_13750: 30S ribosomal protein S6e [K02991]
* SJAV_12460: 30S ribosomal protein S7 [K02992]
